MapMan bin: RNA processing > organelle machinery > RNA modification > C-to-U RNA editing > PPR-type RNA editing factor activities > RNA editing factor (DOT4)
Species: Hordeum vulgare
Database: MapMan bin assignment (PLAZA 5.0)
Identifier: 16.11.3.3.4.59
Parent bin: RNA processing > organelle machinery > RNA modification > C-to-U RNA editing > PPR-type RNA editing factor activities

Genes assigned to this bin (1):
- Horvu_MOREX_3H01G167000
